GMP biosynthesis in Butyrivibrio hungatei

Class: Purine metabolism. Proteins placed by automatic annotation (unreviewed entries).

Sub-pathway: GMP from XMP (L-Gln route)
Step 1 of 1: GMP synthase (glutamine-hydrolyzing) (EC 6.3.5.2). Genes: guaA (bhn_I2602, A0A1D9P5M0), guaA (SAMN02910451_02331, A0A1G5FAX8)
  XMP + L-glutamine + ATP + H2O = GMP + L-glutamate + AMP + diphosphate + 2 H(+) [RHEA:11680]
